Molybdopterin biosynthesis in Acinetobacter baumannii ATCC 17978-VU

Genome GCF_001593425.2 (Gammaproteobacteria); 8 of 12 orthologous groups present.

- ModA, ABC-type molybdate transport system, periplasmic component (COG0725): AUO97_RS10810 (WP_000749507.1, 264 aa)
- MoaA, GTP 3',8-cyclase MoaA (COG2896; EC 4.1.99.22): AUO97_RS17895 (WP_104159482.1, 346 aa)
  GTP + AH2 + S-adenosyl-L-methionine = (8S)-3',8-cyclo-7,8-dihydroguanosine 5'-triphosphate + 5'-deoxyadenosine + L-methionine + A + H(+)
- MoaC, Molybdenum cofactor biosynthesis enzyme MoaC (COG0315; EC 4.6.1.17): AUO97_RS17880 (WP_000799985.1, 307 aa)
  (8S)-3',8-cyclo-7,8-dihydroguanosine 5'-triphosphate = cyclic pyranopterin phosphate + diphosphate
- MoaE, Molybdopterin synthase catalytic subunit MoaE (COG0314; EC 2.8.1.12): AUO97_RS17885 (WP_000657202.1, 162 aa)
  2 [molybdopterin-synthase sulfur-carrier protein]-C-terminal-Gly-aminoethanethioate + cyclic pyranopterin phosphate + H2O = molybdopterin + 2 [molybdopterin-synthase sulfur-carrier protein]-C-terminal Gly-Gly + 2 H(+)
- MobA, Molybdopterin-guanine dinucleotide biosynthesis protein A (COG0746; EC 2.7.7.77): AUO97_RS17905 (WP_001032658.1, 209 aa)
  Mo-molybdopterin + GTP + H(+) = Mo-molybdopterin guanine dinucleotide + diphosphate
- ThiF, Molybdopterin biosynthesis adenylyltransferase (COG0476; EC 2.7.7.80): AUO97_RS18850 (WP_000137900.1, 258 aa)
  [molybdopterin-synthase sulfur-carrier protein]-C-terminal Gly-Gly + ATP + H(+) = [molybdopterin-synthase sulfur-carrier protein]-C-terminal Gly-Gly-AMP + diphosphate
- MoeA, Molybdopterin Mo-transferase (COG0303; EC 2.10.1.1): AUO97_RS00900 (WP_001170044.1, 467 aa), AUO97_RS17875 (WP_000012049.1, 411 aa)
  adenylyl-molybdopterin + molybdate = Mo-molybdopterin + AMP + H(+)
- MoaB, Molybdopterin adenylyltransferase MoaB/MogA (COG0521; EC 2.7.7.75): AUO97_RS17880 (WP_000799985.1, 307 aa)
  molybdopterin + ATP + H(+) = adenylyl-molybdopterin + diphosphate
Not found in this genome: ModB (COG4149), ModC (COG4148), MoaD (COG1977), MobB (COG1763)
